NAD(+) biosynthesis in Sulfitobacter alexandrii

Class: Cofactor biosynthesis. Proteins placed by automatic annotation (unreviewed entries).

Sub-pathway: iminoaspartate from L-aspartate (oxidase route)
Step 1 of 1: L-aspartate oxidase (EC 1.4.3.16). Genes: BOO69_22055 (A0A1J0WPQ4)
  L-aspartate + O2 = iminosuccinate + H2O2 [RHEA:25876]

Sub-pathway: nicotinate D-ribonucleotide from nicotinate
Step 1 of 1: nicotinate phosphoribosyltransferase (EC 6.3.4.21). Genes: pncB (BOO69_17345, A0A1J0WLC5)
  5-phospho-alpha-D-ribose 1-diphosphate + nicotinate + ATP + H2O = nicotinate beta-D-ribonucleotide + ADP + phosphate + diphosphate [RHEA:36163]

Sub-pathway: quinolinate from L-kynurenine
Step 2 of 3: kynureninase (EC 3.7.1.3). Genes: kynU (BOO69_10900, A0A1J0WI58)
  L-kynurenine + H2O = anthranilate + L-alanine + H(+) [RHEA:16813]
  3-hydroxy-L-kynurenine + H2O = 3-hydroxyanthranilate + L-alanine + H(+) [RHEA:25143]

Sub-pathway: quinolinate from iminoaspartate
Step 1 of 1: quinolinate synthase (EC 2.5.1.72). Genes: nadA (BOO69_22050, A0A1J0WPI5)
  iminosuccinate + dihydroxyacetone phosphate = quinolinate + phosphate + 2 H2O + H(+) [RHEA:25888]

Sub-pathway: nicotinate D-ribonucleotide from quinolinate
Step 1 of 1: nicotinate-nucleotide diphosphorylase (carboxylating) (EC 2.4.2.19). Genes: BOO69_22060 (A0A1J0WPE3)
  nicotinate beta-D-ribonucleotide + CO2 + diphosphate = quinolinate + 5-phospho-alpha-D-ribose 1-diphosphate + 2 H(+) [RHEA:12733]

Sub-pathway: deamido-NAD(+) from nicotinate D-ribonucleotide
Step 1 of 1: nicotinate-nucleotide adenylyltransferase (EC 2.7.7.18). Genes: nadD (BOO69_15340, A0A1J0WKF1)
  nicotinate beta-D-ribonucleotide + ATP + H(+) = deamido-NAD(+) + diphosphate [RHEA:22860]

Sub-pathway: NAD(+) from deamido-NAD(+) (L-Gln route)
Step 1 of 1: NAD(+) synthase (glutamine-hydrolyzing) (EC 6.3.5.1). Genes: nadE (BOO69_15515, A0A1J0WMX1)
  deamido-NAD(+) + L-glutamine + ATP + H2O = L-glutamate + AMP + diphosphate + NAD(+) + H(+) [RHEA:24384]
